# Phenylalanine, tyrosine and tryptophan biosynthesis - Vollenhovia emeryi
KEGG pathway vem00400
Organism: Vollenhovia emeryi (Eukaryotes > Animals > Insects > Hymenoptera)
The steps and any description are KEGG's general ones. This genome's genes are matched to them by orthology.
Class: Metabolism > Amino acid metabolism

## Reactions
* Phenylpyruvate <=> L-Phenylalanine. L-Phenylalanine + 2-Oxoglutarate <=> Phenylpyruvate + L-Glutamate (R00694, EC 2.6.1.1, 2.6.1.5). Catalysed by aspartate aminotransferase: 105558888; tyrosine aminotransferase: Tat (105562064); aspartate aminotransferase, cytoplasmic: Got1 (105560396); aspartate aminotransferase, mitochondrial: Got2 (105562821).
* 3-(4-Hydroxyphenyl)pyruvate <=> L-Tyrosine. L-Tyrosine + 2-Oxoglutarate <=> 3-(4-Hydroxyphenyl)pyruvate + L-Glutamate (R00734, EC 2.6.1.1, 2.6.1.5). Catalysed by aspartate aminotransferase: 105558888; tyrosine aminotransferase: Tat; aspartate aminotransferase, cytoplasmic: Got1; aspartate aminotransferase, mitochondrial: Got2.
* L-Phenylalanine => L-Tyrosine. Tetrahydrobiopterin + L-Phenylalanine + Oxygen <=> Dihydrobiopterin + L-Tyrosine + H2O (R01795, EC 1.14.16.1). Catalysed by phenylalanine-4-hydroxylase: Hn (105567274).
